Cytoskeleton organisation > endoplasmic reticulum-cytoskeleton-plasma membrane interface > actin-binding protein (NET3)
Erigeron canadensis, MapMan bin assignment (PLAZA 5.0)

Identifier: 20.7.2
Parent bin: Cytoskeleton organisation > endoplasmic reticulum-cytoskeleton-plasma membrane interface

Genes assigned to this bin (1):
- ECA248G1301
